L-lysine biosynthesis via AAA pathway in Rhodophyticola porphyridii

Class: Amino-acid biosynthesis. Proteins placed by automatic annotation (unreviewed entries).

Sub-pathway: L-lysine from L-alpha-aminoadipate (fungal route)
Step 3 of 3: saccharopine dehydrogenase (NAD(+), L-lysine-forming) (EC 1.5.1.7). Genes: D9R08_07050 (A0A3L9Y660)
  L-saccharopine + NAD(+) + H2O = L-lysine + 2-oxoglutarate + NADH + H(+) [RHEA:12440]
